L-proline biosynthesis in Paenibacillus antarcticus

Class: Amino-acid biosynthesis. Proteins placed by automatic annotation (unreviewed entries).

Sub-pathway: L-glutamate 5-semialdehyde from L-glutamate
Step 1 of 2: glutamate 5-kinase (EC 2.7.2.11). Genes: proB (PBAT_09225, A0A168PR23)
  L-glutamate + ATP = L-glutamyl 5-phosphate + ADP [RHEA:14877]
Step 2 of 2: glutamate-5-semialdehyde dehydrogenase (EC 1.2.1.41). Genes: proA (PBAT_09230, A0A168PK08)
  L-glutamate 5-semialdehyde + phosphate + NADP(+) = L-glutamyl 5-phosphate + NADPH + H(+) [RHEA:19541]

Sub-pathway: L-proline from L-glutamate 5-semialdehyde
Step 1 of 1: pyrroline-5-carboxylate reductase (EC 1.5.1.2). Genes: proC (PBAT_18900, A0A168L9T3)
  L-proline + NAD(+) = (S)-1-pyrroline-5-carboxylate + NADH + 2 H(+) [RHEA:14105]
  L-proline + NADP(+) = (S)-1-pyrroline-5-carboxylate + NADPH + 2 H(+) [RHEA:14109]
Step 1 of 1: pyrroline-5-carboxylate reductase (EC 1.5.1.2). Genes: proC (PBAT_09235, A0A168PK21)
  L-proline + NADP(+) = (S)-1-pyrroline-5-carboxylate + NADPH + 2 H(+) [RHEA:14109]
  L-proline + NAD(+) = (S)-1-pyrroline-5-carboxylate + NADH + 2 H(+) [RHEA:14105]
